Organism: Spirodela polyrhiza
Source: MapMan bin assignment (MapMan store resource 545)

Genes assigned to this bin (1):
- spipo7g0038300

MapMan bin: Cellular respiration > tricarboxylic acid cycle > succinate dehydrogenase complex > components > component SDH5
Identifier: 2.3.6.1.5
Parent bin: Cellular respiration > tricarboxylic acid cycle > succinate dehydrogenase complex > components
